Organism: Setaria viridis
Source: MapMan bin assignment (PLAZA 5.0)

Genes assigned to this bin (1):
- LOC117857822 (NADH-cytochrome b5 reductase-like protein)

MapMan bin: Enzyme classification > EC_1 oxidoreductases > EC_1.6 oxidoreductase acting on NADH or NADPH
Identifier: 50.1.6
Parent bin: Enzyme classification > EC_1 oxidoreductases
